One subsystem of Gut microbiome atlas model msp_0873, a genome-scale metabolic model of Olsenella sp. Marseille-P2300 (metagenomic species pangenome msp_0873): 3 reactions.
The model file names no subsystems; reactions are grouped by the subsystem or pathway that their identifiers have in BiGG, VMH, KEGG or MetaCyc, so a group may be only a fragment of its pathway.

1. rxn07804, EC 1.-.-.-
   2 NADPH + 2 H+ + Trinitrotoluene => H2O + 2 NADP + 4-Hydroxylamino-2,6-dinitrotoluene  (cytosol)

2. rxn07807, EC 1.-.-.-
   2 NADH + 2 H+ + Trinitrotoluene => H2O + 2 NAD + 4-Hydroxylamino-2,6-dinitrotoluene  (cytosol)

3. rxn07832, EC 1.-.-.-
   2 NADH + 2 H+ + Trinitrotoluene <=> H2O + 2 NAD + 2-Hydroxylamino-4,6-dinitrotoluene  (cytosol)

Subsystem: Nitrotoluene degradation